One subsystem of EMBL GEMs Cylindrospermopsis raciborskii CS 505 CS505, a genome-scale metabolic model of Cylindrospermopsis raciborskii CS 505 CS505: 12 reactions and 12 genes.
The model file names no subsystems; reactions are grouped by the subsystem or pathway that their identifiers have in BiGG, VMH, KEGG or MetaCyc, so a group may be only a fragment of its pathway.

- 2-Amino-4-hydroxy-6-(erythro-1,2,3-trihydroxypropyl)dihydropteridine triphosphate + 3 H2O => Dihydroneopterin + 2 H+ + 3 Phosphate in the cytosol. Alkaline phosphatase  Dihydroneopterin (EC 3.1.3.1), encoded by WP_006276899.1 or WP_050784646.1.
- ATP + Formate + 5,6,7,8-Tetrahydrofolate => 10-Formyltetrahydrofolate + ADP + Phosphate in the cytosol. Formate-tetrahydrofolate ligase (EC 6.3.4.3), no gene assigned.
- H2O + 5,10-Methenyltetrahydrofolate <=> 10-Formyltetrahydrofolate + H+ in the cytosol. Methenyltetrahydrofolate cyclohydrolase (EC 3.5.4.9), encoded by WP_057178397.1.
- Glycolaldehyde + H2O + NAD+ => Glycolate + 2 H+ + NADH in the cytosol. Glycolaldehyde dehydrogenase (EC 1.2.1.21), encoded by WP_006275901.1 or WP_006276465.1.
- Glycine + NAD+ + 5,6,7,8-Tetrahydrofolate => CO2 + 5,10-Methylenetetrahydrofolate + NADH + Ammonium in the cytosol. Glycine Cleavage System (EC 2.1.2.10), encoded by WP_006278025.1 and WP_006278026.1 and WP_006279051.1 and WP_057177107.1.
- 5,10-Methylenetetrahydrofolate + NADP+ <=> 5,10-Methenyltetrahydrofolate + NADPH in the cytosol. Methylenetetrahydrofolate dehydrogenase (NADP) (EC 1.5.1.5), encoded by WP_057178397.1.
- H2O + 5,10-Methenyltetrahydrofolate => 5-Formyltetrahydrofolate + H+ in the cytosol. Tetrahydrofolate aminomethyltransferase (EC 2.1.2.10), no gene assigned.
- 5-Formyltetrahydrofolate + H+ => H2O + 5,10-Methenyltetrahydrofolate in the cytosol. Aminomethyltransferase (EC 2.1.2.10), encoded by WP_006276643.1 or WP_006278025.1.
- 5-Formyltetrahydrofolate + ATP => ADP + 5,10-Methenyltetrahydrofolate + Phosphate in the cytosol. 5 formethyltetrahydrofolate cyclo ligase (EC 6.3.3.2), encoded by WP_006276643.1.
- 2 H+ + 5,10-Methylenetetrahydrofolate + NADPH => 5-Methyltetrahydrofolate + NADP+ in the cytosol. 5 10 methylenetetrahydrofolatereductase  NADPH (EC 1.5.1.20), encoded by WP_006275932.1.
- ATP + 2 Amino 4 hydroxy 6 hydroxymethyl 7 8 dihydropteridine => AMP + H+ + 2 Amino 4 hydroxy 6 hydroxymethyl 7 8 dihydropteridine diphosphate in the cytosol. 2-amino-4-hydroxy-6-hydroxymethyldihydropteridine diphosphokinase, encoded by WP_006278461.1.
- 4-Aminobenzoate + 2 Amino 4 hydroxy 6 hydroxymethyl 7 8 dihydropteridine diphosphate => Dihydropteroate + Diphosphate in the cytosol. Dihydropteroate synthase (EC 2.5.1.15), encoded by WP_006278461.1.

Genes: WP_006276899.1, WP_050784646.1, WP_006278461.1, WP_006276643.1, WP_006278025.1, WP_006275901.1, WP_006276465.1, WP_006278026.1, WP_006279051.1, WP_057177107.1, WP_057178397.1, WP_006275932.1

Subsystem: Folate Metabolism